Heme A biosynthesis in Martinezella jaguaris

Class: Porphyrin-containing compound metabolism. Proteins placed by automatic annotation (unreviewed entries).

Sub-pathway: heme A from heme O
Step 1 of 1: heme a synthase (EC 1.17.99.9). Genes: ctaA (CCGE525_07905, A0A387FJX7)
  Fe(II)-heme o + 2 A + H2O = Fe(II)-heme a + 2 AH2 [RHEA:63388]
